Organism: Mus musculus
Source: Rat Genome Database disease ontology annotations
Evidence codes: ISO sequence orthology

Genes annotated directly (2):
- Kl (klotho): ISO from CTD PMID:20394945
- Cyp24a1 (cytochrome P450, family 24, subfamily a, polypeptide 1): ISO from OMIM; ISO from ClinVar PMID:19961857

Disease: infantile hypercalcemia 1
A hypercalcemia that has material basis in homozygous or compound heterozygous mutation in the CYP24A1 gene on chromosome 20q13.
Identifier: DOID:0061136
Synonyms: HCINF1; Idiopathic Hypercalcemia of Infancy
Parent terms: is a autosomal recessive disease; is a inherited metabolic disorder; is a Infantile Hypercalcemia
